Thiamine diphosphate biosynthesis in Allobosea psychrotolerans

Class: Cofactor biosynthesis. Proteins placed by automatic annotation (unreviewed entries).

Sub-pathway: 4-methyl-5-(2-phosphoethyl)-thiazole from 5-(2-hydroxyethyl)-4-methylthiazole
Step 1 of 1: hydroxyethylthiazole kinase (EC 2.7.1.50). Genes: thiM (CYD53_12724, A0A2S4LUJ7)
  5-(2-hydroxyethyl)-4-methylthiazole + ATP = 4-methyl-5-(2-phosphooxyethyl)-thiazole + ADP + H(+) [RHEA:24212]

Sub-pathway: thiamine phosphate from 4-amino-2-methyl-5-diphosphomethylpyrimidine and 4-methyl-5-(2-phosphoethyl)-thiazole
Step 1 of 1: thiamine phosphate synthase (EC 2.5.1.3). Genes: thiE (CYD53_12725, A0A2S4LUH4)
  4-methyl-5-(2-phosphooxyethyl)-thiazole + 4-amino-2-methyl-5-(diphosphooxymethyl)pyrimidine + H(+) = thiamine phosphate + diphosphate [RHEA:22328]
  2-[(2R,5Z)-2-carboxy-4-methylthiazol-5(2H)-ylidene]ethyl phosphate + 4-amino-2-methyl-5-(diphosphooxymethyl)pyrimidine + 2 H(+) = thiamine phosphate + CO2 + diphosphate [RHEA:47844]
  2-(2-carboxy-4-methylthiazol-5-yl)ethyl phosphate + 4-amino-2-methyl-5-(diphosphooxymethyl)pyrimidine + 2 H(+) = thiamine phosphate + CO2 + diphosphate [RHEA:47848]

Sub-pathway: thiamine diphosphate from thiamine phosphate
Step 1 of 1: thiamine-phosphate kinase (EC 2.7.4.16). Genes: thiL (CYD53_10763, A0A2S4M973)
  thiamine phosphate + ATP = thiamine diphosphate + ADP [RHEA:15913]

Not placed at a step:
Member: phosphomethylpyrimidine synthase (EC 4.1.99.17). Genes: thiC (CYD53_12723, A0A2S4LUT4)
  5-amino-1-(5-phospho-beta-D-ribosyl)imidazole + S-adenosyl-L-methionine = 4-amino-2-methyl-5-(phosphooxymethyl)pyrimidine + CO + 5'-deoxyadenosine + formate + L-methionine + 3 H(+) [RHEA:24840]
Member: thiazole synthase (EC 2.8.1.10). Genes: thiG (CYD53_103209, A0A2S4MHA5)
  [ThiS sulfur-carrier protein]-C-terminal-Gly-aminoethanethioate + 2-iminoacetate + 1-deoxy-D-xylulose 5-phosphate = [ThiS sulfur-carrier protein]-C-terminal Gly-Gly + 2-[(2R,5Z)-2-carboxy-4-methylthiazol-5(2H)-ylidene]ethyl phosphate + 2 H2O + H(+) [RHEA:26297]
Other members. Genes: CYD53_113108 (A0A2S4M2W2), CYD53_103207 (A0A2S4MH77)
